Organism: Arthrobacter alpinus. Proteins placed by automatic annotation (unreviewed entries).

Member: ribonucleoside-diphosphate reductase (EC 1.17.4.1). Genes: AOC05_07810 (A0A0M4QME4), AOC05_07815 (A0A0M4QWG4)
  a 2'-deoxyribonucleoside 5'-diphosphate + [thioredoxin]-disulfide + H2O = a ribonucleoside 5'-diphosphate + [thioredoxin]-dithiol [RHEA:23252]

Pathway: DNA replication (genetic information processing) in Arthrobacter alpinus.
